Organism: Esox lucius. Proteins placed by automatic annotation (unreviewed entries).

Member: hyaluronan synthase (EC 2.4.1.212). Genes: HAS2 (A0A3P9ALT9)
  [hyaluronan](n) + UDP-N-acetyl-alpha-D-glucosamine = N-acetyl-beta-D-glucosaminyl-(1->4)-[hyaluronan](n) + UDP + H(+) [RHEA:20465]
  N-acetyl-beta-D-glucosaminyl-(1->4)-[hyaluronan](n) + UDP-alpha-D-glucuronate = [hyaluronan](n+1) + UDP + H(+) [RHEA:12528]

Pathway: hyaluronan biosynthesis (glycan biosynthesis) in Esox lucius.
